MapMan bin: not assigned > not annotated (part 16 of 25)
Species: Solanum tuberosum
Database: MapMan bin assignment (Mercator4 v7, UniTato)
Identifier: 35.2
Parent bin: not assigned

Genes assigned to this bin, continued:
Soltu.DM.06G010610, Soltu.DM.06G010620, Soltu.DM.06G010630, Soltu.DM.06G010650, Soltu.DM.06G010670, Soltu.DM.06G010680, Soltu.DM.06G010690, Soltu.DM.06G010700, Soltu.DM.06G010710, Soltu.DM.06G010720, Soltu.DM.06G010730, Soltu.DM.06G010740, Soltu.DM.06G010760, Soltu.DM.06G010780, Soltu.DM.06G010790, Soltu.DM.06G010810, Soltu.DM.06G010830, Soltu.DM.06G010840, Soltu.DM.06G010850, Soltu.DM.06G010860, Soltu.DM.06G010910, Soltu.DM.06G010920, Soltu.DM.06G010930, Soltu.DM.06G010950, Soltu.DM.06G010970,
Soltu.DM.06G010990, Soltu.DM.06G011000, Soltu.DM.06G011080, Soltu.DM.06G011090, Soltu.DM.06G011100, Soltu.DM.06G011110, Soltu.DM.06G011160, Soltu.DM.06G011170, Soltu.DM.06G011180, Soltu.DM.06G011190, Soltu.DM.06G011200, Soltu.DM.06G011210, Soltu.DM.06G011220, Soltu.DM.06G011230, Soltu.DM.06G011240, Soltu.DM.06G011250, Soltu.DM.06G011260, Soltu.DM.06G011270, Soltu.DM.06G011280, Soltu.DM.06G011290, Soltu.DM.06G011300, Soltu.DM.06G011310, Soltu.DM.06G011330, Soltu.DM.06G011340, Soltu.DM.06G011360,
Soltu.DM.06G011390, Soltu.DM.06G011450, Soltu.DM.06G011470, Soltu.DM.06G011480, Soltu.DM.06G011490, Soltu.DM.06G011500, Soltu.DM.06G011510, Soltu.DM.06G011570, Soltu.DM.06G011580, Soltu.DM.06G011590, Soltu.DM.06G011600, Soltu.DM.06G011610, Soltu.DM.06G011640, Soltu.DM.06G011650, Soltu.DM.06G011670, Soltu.DM.06G011690, Soltu.DM.06G011710, Soltu.DM.06G011730, Soltu.DM.06G011740, Soltu.DM.06G011750, Soltu.DM.06G011760, Soltu.DM.06G011770, Soltu.DM.06G011790, Soltu.DM.06G011800, Soltu.DM.06G011810,
Soltu.DM.06G011820, Soltu.DM.06G011850, Soltu.DM.06G011880, Soltu.DM.06G011890, Soltu.DM.06G011910, Soltu.DM.06G011940, Soltu.DM.06G011960, Soltu.DM.06G011970, Soltu.DM.06G011980, Soltu.DM.06G011990, Soltu.DM.06G012000, Soltu.DM.06G012050, Soltu.DM.06G012060, Soltu.DM.06G012070, Soltu.DM.06G012090, Soltu.DM.06G012100, Soltu.DM.06G012110, Soltu.DM.06G012120, Soltu.DM.06G012140, Soltu.DM.06G012150, Soltu.DM.06G012190, Soltu.DM.06G012200, Soltu.DM.06G012220, Soltu.DM.06G012230, Soltu.DM.06G012250,
Soltu.DM.06G012270, Soltu.DM.06G012280, Soltu.DM.06G012300, Soltu.DM.06G012310, Soltu.DM.06G012340, Soltu.DM.06G012360, Soltu.DM.06G012370, Soltu.DM.06G012410, Soltu.DM.06G012420, Soltu.DM.06G012480, Soltu.DM.06G012490, Soltu.DM.06G012510, Soltu.DM.06G012520, Soltu.DM.06G012550, Soltu.DM.06G012580, Soltu.DM.06G012590, Soltu.DM.06G012600, Soltu.DM.06G012630, Soltu.DM.06G012640, Soltu.DM.06G012650, Soltu.DM.06G012660, Soltu.DM.06G012680, Soltu.DM.06G012710, Soltu.DM.06G012740, Soltu.DM.06G012750,
Soltu.DM.06G012760, Soltu.DM.06G012800, Soltu.DM.06G012810, Soltu.DM.06G012850, Soltu.DM.06G012860, Soltu.DM.06G012870, Soltu.DM.06G012880, Soltu.DM.06G012900, Soltu.DM.06G012930, Soltu.DM.06G012950, Soltu.DM.06G012960, Soltu.DM.06G013000, Soltu.DM.06G013010, Soltu.DM.06G013040, Soltu.DM.06G013050, Soltu.DM.06G013070, Soltu.DM.06G013080, Soltu.DM.06G013110, Soltu.DM.06G013120, Soltu.DM.06G013190, Soltu.DM.06G013210, Soltu.DM.06G013220, Soltu.DM.06G013260, Soltu.DM.06G013290, Soltu.DM.06G013330,
Soltu.DM.06G013350, Soltu.DM.06G013360, Soltu.DM.06G013380, Soltu.DM.06G013400, Soltu.DM.06G013420, Soltu.DM.06G013430, Soltu.DM.06G013440, Soltu.DM.06G013480, Soltu.DM.06G013490, Soltu.DM.06G013510, Soltu.DM.06G013560, Soltu.DM.06G013590, Soltu.DM.06G013600, Soltu.DM.06G013610, Soltu.DM.06G013630, Soltu.DM.06G013720, Soltu.DM.06G013730, Soltu.DM.06G013750, Soltu.DM.06G013760, Soltu.DM.06G013770, Soltu.DM.06G013780, Soltu.DM.06G013830, Soltu.DM.06G013840, Soltu.DM.06G013870, Soltu.DM.06G013880,
Soltu.DM.06G013890, Soltu.DM.06G013900, Soltu.DM.06G013910, Soltu.DM.06G013930, Soltu.DM.06G013950, Soltu.DM.06G014000, Soltu.DM.06G014020, Soltu.DM.06G014080, Soltu.DM.06G014090, Soltu.DM.06G014110, Soltu.DM.06G014120, Soltu.DM.06G014130, Soltu.DM.06G014140, Soltu.DM.06G014190, Soltu.DM.06G014220, Soltu.DM.06G014240, Soltu.DM.06G014260, Soltu.DM.06G014300, Soltu.DM.06G014310, Soltu.DM.06G014330, Soltu.DM.06G014340, Soltu.DM.06G014350, Soltu.DM.06G014360, Soltu.DM.06G014410, Soltu.DM.06G014420,
Soltu.DM.06G014430, Soltu.DM.06G014470, Soltu.DM.06G014490, Soltu.DM.06G014510, Soltu.DM.06G014520, Soltu.DM.06G014550, Soltu.DM.06G014560, Soltu.DM.06G014580, Soltu.DM.06G014650, Soltu.DM.06G014680, Soltu.DM.06G014750, Soltu.DM.06G014760, Soltu.DM.06G014800, Soltu.DM.06G014820, Soltu.DM.06G014860, Soltu.DM.06G014930, Soltu.DM.06G014950, Soltu.DM.06G014970, Soltu.DM.06G014990, Soltu.DM.06G015100, Soltu.DM.06G015140, Soltu.DM.06G015150, Soltu.DM.06G015170, Soltu.DM.06G015180, Soltu.DM.06G015190,
Soltu.DM.06G015200, Soltu.DM.06G015210, Soltu.DM.06G015220, Soltu.DM.06G015230, Soltu.DM.06G015240, Soltu.DM.06G015250, Soltu.DM.06G015270, Soltu.DM.06G015280, Soltu.DM.06G015300, Soltu.DM.06G015310, Soltu.DM.06G015320, Soltu.DM.06G015330, Soltu.DM.06G015340, Soltu.DM.06G015360, Soltu.DM.06G015370, Soltu.DM.06G015390, Soltu.DM.06G015400, Soltu.DM.06G015410, Soltu.DM.06G015420, Soltu.DM.06G015430, Soltu.DM.06G015440, Soltu.DM.06G015450, Soltu.DM.06G015460, Soltu.DM.06G015470, Soltu.DM.06G015500,
Soltu.DM.06G015520, Soltu.DM.06G015530, Soltu.DM.06G015540, Soltu.DM.06G015560, Soltu.DM.06G015570, Soltu.DM.06G015590, Soltu.DM.06G015630, Soltu.DM.06G015640, Soltu.DM.06G015660, Soltu.DM.06G015690, Soltu.DM.06G015730, Soltu.DM.06G015740, Soltu.DM.06G015760, Soltu.DM.06G015770, Soltu.DM.06G015780, Soltu.DM.06G015810, Soltu.DM.06G015820, Soltu.DM.06G015830, Soltu.DM.06G015840, Soltu.DM.06G015850, Soltu.DM.06G015860, Soltu.DM.06G015890, Soltu.DM.06G015900, Soltu.DM.06G015910, Soltu.DM.06G015930,
Soltu.DM.06G016010, Soltu.DM.06G016060, Soltu.DM.06G016090, Soltu.DM.06G016100, Soltu.DM.06G016120, Soltu.DM.06G016140, Soltu.DM.06G016150, Soltu.DM.06G016160, Soltu.DM.06G016180, Soltu.DM.06G016190, Soltu.DM.06G016200, Soltu.DM.06G016210, Soltu.DM.06G016220, Soltu.DM.06G016230, Soltu.DM.06G016240, Soltu.DM.06G016250, Soltu.DM.06G016280, Soltu.DM.06G016300, Soltu.DM.06G016340, Soltu.DM.06G016390, Soltu.DM.06G016400, Soltu.DM.06G016410, Soltu.DM.06G016440, Soltu.DM.06G016530, Soltu.DM.06G016550,
Soltu.DM.06G016610, Soltu.DM.06G016620, Soltu.DM.06G016640, Soltu.DM.06G016690, Soltu.DM.06G016700, Soltu.DM.06G016710, Soltu.DM.06G016720, Soltu.DM.06G016790, Soltu.DM.06G016800, Soltu.DM.06G016830, Soltu.DM.06G016870, Soltu.DM.06G016910, Soltu.DM.06G016920, Soltu.DM.06G016950, Soltu.DM.06G016960, Soltu.DM.06G017050, Soltu.DM.06G017070, Soltu.DM.06G017140, Soltu.DM.06G017170, Soltu.DM.06G017180, Soltu.DM.06G017190, Soltu.DM.06G017200, Soltu.DM.06G017240, Soltu.DM.06G017250, Soltu.DM.06G017270,
Soltu.DM.06G017280, Soltu.DM.06G017310, Soltu.DM.06G017320, Soltu.DM.06G017350, Soltu.DM.06G017370, Soltu.DM.06G017380, Soltu.DM.06G017390, Soltu.DM.06G017410, Soltu.DM.06G017420, Soltu.DM.06G017430, Soltu.DM.06G017460, Soltu.DM.06G017480, Soltu.DM.06G017530, Soltu.DM.06G017570, Soltu.DM.06G017590, Soltu.DM.06G017630, Soltu.DM.06G017640, Soltu.DM.06G017680, Soltu.DM.06G017700, Soltu.DM.06G017710, Soltu.DM.06G017790, Soltu.DM.06G017800, Soltu.DM.06G017830, Soltu.DM.06G017880, Soltu.DM.06G017900,
Soltu.DM.06G017960, Soltu.DM.06G017980, Soltu.DM.06G017990, Soltu.DM.06G018010, Soltu.DM.06G018120, Soltu.DM.06G018160, Soltu.DM.06G018190, Soltu.DM.06G018200, Soltu.DM.06G018220, Soltu.DM.06G018230, Soltu.DM.06G018260, Soltu.DM.06G018310, Soltu.DM.06G018350, Soltu.DM.06G018360, Soltu.DM.06G018390, Soltu.DM.06G018400, Soltu.DM.06G018460, Soltu.DM.06G018480, Soltu.DM.06G018500, Soltu.DM.06G018510, Soltu.DM.06G018520, Soltu.DM.06G018530, Soltu.DM.06G018590, Soltu.DM.06G018610, Soltu.DM.06G018620,
Soltu.DM.06G018630, Soltu.DM.06G018640, Soltu.DM.06G018650, Soltu.DM.06G018680, Soltu.DM.06G018690, Soltu.DM.06G018750, Soltu.DM.06G018760, Soltu.DM.06G018830, Soltu.DM.06G018910, Soltu.DM.06G018930, Soltu.DM.06G018980, Soltu.DM.06G019040, Soltu.DM.06G019050, Soltu.DM.06G019060, Soltu.DM.06G019080, Soltu.DM.06G019120, Soltu.DM.06G019140, Soltu.DM.06G019150, Soltu.DM.06G019200, Soltu.DM.06G019210, Soltu.DM.06G019230, Soltu.DM.06G019240, Soltu.DM.06G019260, Soltu.DM.06G019270, Soltu.DM.06G019300,
Soltu.DM.06G019310, Soltu.DM.06G019320, Soltu.DM.06G019330, Soltu.DM.06G019340, Soltu.DM.06G019370, Soltu.DM.06G019390, Soltu.DM.06G019400, Soltu.DM.06G019420, Soltu.DM.06G019440, Soltu.DM.06G019450, Soltu.DM.06G019460, Soltu.DM.06G019500, Soltu.DM.06G019530, Soltu.DM.06G019540, Soltu.DM.06G019550, Soltu.DM.06G019600, Soltu.DM.06G019620, Soltu.DM.06G019660, Soltu.DM.06G019690, Soltu.DM.06G019770, Soltu.DM.06G019790, Soltu.DM.06G019800, Soltu.DM.06G019810, Soltu.DM.06G019820, Soltu.DM.06G019880,
Soltu.DM.06G019890, Soltu.DM.06G019900, Soltu.DM.06G019920, Soltu.DM.06G019970, Soltu.DM.06G020000, Soltu.DM.06G020010, Soltu.DM.06G020060, Soltu.DM.06G020070, Soltu.DM.06G020100, Soltu.DM.06G020110, Soltu.DM.06G020120, Soltu.DM.06G020130, Soltu.DM.06G020140, Soltu.DM.06G020170, Soltu.DM.06G020180, Soltu.DM.06G020190, Soltu.DM.06G020200, Soltu.DM.06G020230, Soltu.DM.06G020270, Soltu.DM.06G020290, Soltu.DM.06G020310, Soltu.DM.06G020320, Soltu.DM.06G020330, Soltu.DM.06G020340, Soltu.DM.06G020360,
Soltu.DM.06G020370, Soltu.DM.06G020380, Soltu.DM.06G020390, Soltu.DM.06G020400, Soltu.DM.06G020410, Soltu.DM.06G020420, Soltu.DM.06G020440, Soltu.DM.06G020450, Soltu.DM.06G020490, Soltu.DM.06G020500, Soltu.DM.06G020520, Soltu.DM.06G020550, Soltu.DM.06G020630, Soltu.DM.06G020640, Soltu.DM.06G020650, Soltu.DM.06G020660, Soltu.DM.06G020670, Soltu.DM.06G020680, Soltu.DM.06G020690, Soltu.DM.06G020700, Soltu.DM.06G020730, Soltu.DM.06G020740, Soltu.DM.06G020750, Soltu.DM.06G020760, Soltu.DM.06G020770,
Soltu.DM.06G020810, Soltu.DM.06G020820, Soltu.DM.06G020830, Soltu.DM.06G020840, Soltu.DM.06G020850, Soltu.DM.06G020860, Soltu.DM.06G020870, Soltu.DM.06G020880, Soltu.DM.06G020890, Soltu.DM.06G020900, Soltu.DM.06G020910, Soltu.DM.06G020920, Soltu.DM.06G020930, Soltu.DM.06G020940, Soltu.DM.06G020950, Soltu.DM.06G020960, Soltu.DM.06G020970, Soltu.DM.06G020980, Soltu.DM.06G020990, Soltu.DM.06G021000, Soltu.DM.06G021010, Soltu.DM.06G021020, Soltu.DM.06G021030, Soltu.DM.06G021040, Soltu.DM.06G021050,
Soltu.DM.06G021090, Soltu.DM.06G021130, Soltu.DM.06G021140, Soltu.DM.06G021150, Soltu.DM.06G021170, Soltu.DM.06G021180, Soltu.DM.06G021230, Soltu.DM.06G021260, Soltu.DM.06G021270, Soltu.DM.06G021310, Soltu.DM.06G021320, Soltu.DM.06G021340, Soltu.DM.06G021380, Soltu.DM.06G021410, Soltu.DM.06G021430, Soltu.DM.06G021440, Soltu.DM.06G021450, Soltu.DM.06G021460, Soltu.DM.06G021470, Soltu.DM.06G021480, Soltu.DM.06G021490, Soltu.DM.06G021500, Soltu.DM.06G021510, Soltu.DM.06G021520, Soltu.DM.06G021530,
Soltu.DM.06G021540, Soltu.DM.06G021550, Soltu.DM.06G021560, Soltu.DM.06G021570, Soltu.DM.06G021580, Soltu.DM.06G021590, Soltu.DM.06G021600, Soltu.DM.06G021610, Soltu.DM.06G021620, Soltu.DM.06G021630, Soltu.DM.06G021640, Soltu.DM.06G021650, Soltu.DM.06G021660, Soltu.DM.06G021670, Soltu.DM.06G021680, Soltu.DM.06G021690, Soltu.DM.06G021710, Soltu.DM.06G021730, Soltu.DM.06G021740, Soltu.DM.06G021750, Soltu.DM.06G021760, Soltu.DM.06G021780, Soltu.DM.06G021800, Soltu.DM.06G021820, Soltu.DM.06G021850,
Soltu.DM.06G021880, Soltu.DM.06G021940, Soltu.DM.06G021950, Soltu.DM.06G021960, Soltu.DM.06G021970, Soltu.DM.06G022010, Soltu.DM.06G022020, Soltu.DM.06G022030, Soltu.DM.06G022090, Soltu.DM.06G022110, Soltu.DM.06G022120, Soltu.DM.06G022140, Soltu.DM.06G022150, Soltu.DM.06G022190, Soltu.DM.06G022210, Soltu.DM.06G022220, Soltu.DM.06G022240, Soltu.DM.06G022270, Soltu.DM.06G022290, Soltu.DM.06G022300, Soltu.DM.06G022330, Soltu.DM.06G022350, Soltu.DM.06G022420, Soltu.DM.06G022430, Soltu.DM.06G022470,
Soltu.DM.06G022510, Soltu.DM.06G022520, Soltu.DM.06G022530, Soltu.DM.06G022540, Soltu.DM.06G022550, Soltu.DM.06G022560, Soltu.DM.06G022570, Soltu.DM.06G022580, Soltu.DM.06G022590, Soltu.DM.06G022650, Soltu.DM.06G022690, Soltu.DM.06G022700, Soltu.DM.06G022800, Soltu.DM.06G022830, Soltu.DM.06G022840, Soltu.DM.06G022850, Soltu.DM.06G022860, Soltu.DM.06G022870, Soltu.DM.06G022880, Soltu.DM.06G022890, Soltu.DM.06G022910, Soltu.DM.06G022920, Soltu.DM.06G022950, Soltu.DM.06G022960, Soltu.DM.06G022990,
Soltu.DM.06G023020, Soltu.DM.06G023030, Soltu.DM.06G023040, Soltu.DM.06G023050, Soltu.DM.06G023060, Soltu.DM.06G023070, Soltu.DM.06G023080, Soltu.DM.06G023100, Soltu.DM.06G023140, Soltu.DM.06G023220, Soltu.DM.06G023250, Soltu.DM.06G023260, Soltu.DM.06G023270, Soltu.DM.06G023280, Soltu.DM.06G023300, Soltu.DM.06G023310, Soltu.DM.06G023340, Soltu.DM.06G023420, Soltu.DM.06G023460, Soltu.DM.06G023480, Soltu.DM.06G023500, Soltu.DM.06G023520, Soltu.DM.06G023560, Soltu.DM.06G023590, Soltu.DM.06G023610,
Soltu.DM.06G023650, Soltu.DM.06G023670, Soltu.DM.06G023680, Soltu.DM.06G023700, Soltu.DM.06G023710, Soltu.DM.06G023790, Soltu.DM.06G023800, Soltu.DM.06G023810, Soltu.DM.06G023820, Soltu.DM.06G023860, Soltu.DM.06G023870, Soltu.DM.06G023900, Soltu.DM.06G023910, Soltu.DM.06G023950, Soltu.DM.06G023970, Soltu.DM.06G023980, Soltu.DM.06G024000, Soltu.DM.06G024010, Soltu.DM.06G024020, Soltu.DM.06G024030, Soltu.DM.06G024090, Soltu.DM.06G024100, Soltu.DM.06G024110, Soltu.DM.06G024120, Soltu.DM.06G024130,
Soltu.DM.06G024140, Soltu.DM.06G024150, Soltu.DM.06G024160, Soltu.DM.06G024170, Soltu.DM.06G024180, Soltu.DM.06G024200, Soltu.DM.06G024210, Soltu.DM.06G024220, Soltu.DM.06G024240, Soltu.DM.06G024320, Soltu.DM.06G024340, Soltu.DM.06G024350, Soltu.DM.06G024360, Soltu.DM.06G024400, Soltu.DM.06G024410, Soltu.DM.06G024420, Soltu.DM.06G024440, Soltu.DM.06G024460, Soltu.DM.06G024470, Soltu.DM.06G024480, Soltu.DM.06G024490, Soltu.DM.06G024500, Soltu.DM.06G024510, Soltu.DM.06G024520, Soltu.DM.06G024550,
Soltu.DM.06G024570, Soltu.DM.06G024620, Soltu.DM.06G024640, Soltu.DM.06G024670, Soltu.DM.06G024680, Soltu.DM.06G024690, Soltu.DM.06G024700, Soltu.DM.06G024720, Soltu.DM.06G024740, Soltu.DM.06G024750, Soltu.DM.06G024760, Soltu.DM.06G024770, Soltu.DM.06G024780, Soltu.DM.06G024790, Soltu.DM.06G024830, Soltu.DM.06G024900, Soltu.DM.06G024910, Soltu.DM.06G024940, Soltu.DM.06G024970, Soltu.DM.06G024990, Soltu.DM.06G025000, Soltu.DM.06G025030, Soltu.DM.06G025070, Soltu.DM.06G025090, Soltu.DM.06G025100,
Soltu.DM.06G025110, Soltu.DM.06G025120, Soltu.DM.06G025130, Soltu.DM.06G025140, Soltu.DM.06G025150, Soltu.DM.06G025220, Soltu.DM.06G025240, Soltu.DM.06G025250, Soltu.DM.06G025270, Soltu.DM.06G025290, Soltu.DM.06G025310, Soltu.DM.06G025320, Soltu.DM.06G025340, Soltu.DM.06G025380, Soltu.DM.06G025420, Soltu.DM.06G025440, Soltu.DM.06G025450, Soltu.DM.06G025460, Soltu.DM.06G025510, Soltu.DM.06G025530, Soltu.DM.06G025550, Soltu.DM.06G025570, Soltu.DM.06G025590, Soltu.DM.06G025600, Soltu.DM.06G025610,
Soltu.DM.06G025620, Soltu.DM.06G025630, Soltu.DM.06G025640, Soltu.DM.06G025660, Soltu.DM.06G025670, Soltu.DM.06G025700, Soltu.DM.06G025710, Soltu.DM.06G025750, Soltu.DM.06G025770, Soltu.DM.06G025780, Soltu.DM.06G025790, Soltu.DM.06G025840, Soltu.DM.06G025860, Soltu.DM.06G025890, Soltu.DM.06G025900, Soltu.DM.06G025910, Soltu.DM.06G025920, Soltu.DM.06G025930, Soltu.DM.06G025940, Soltu.DM.06G025950, Soltu.DM.06G025960, Soltu.DM.06G025990, Soltu.DM.06G026150, Soltu.DM.06G026170, Soltu.DM.06G026180,
Soltu.DM.06G026240, Soltu.DM.06G026260, Soltu.DM.06G026270, Soltu.DM.06G026290, Soltu.DM.06G026300, Soltu.DM.06G026310, Soltu.DM.06G026350, Soltu.DM.06G026370, Soltu.DM.06G026380, Soltu.DM.06G026430, Soltu.DM.06G026450, Soltu.DM.06G026490, Soltu.DM.06G026500, Soltu.DM.06G026510, Soltu.DM.06G026570, Soltu.DM.06G026610, Soltu.DM.06G026630, Soltu.DM.06G026680, Soltu.DM.06G026750, Soltu.DM.06G026760, Soltu.DM.06G026820, Soltu.DM.06G026870, Soltu.DM.06G026880, Soltu.DM.06G026890, Soltu.DM.06G026980,
Soltu.DM.06G026990, Soltu.DM.06G027000, Soltu.DM.06G027050, Soltu.DM.06G027070, Soltu.DM.06G027080, Soltu.DM.06G027090, Soltu.DM.06G027100, Soltu.DM.06G027110, Soltu.DM.06G027120, Soltu.DM.06G027130, Soltu.DM.06G027140, Soltu.DM.06G027150, Soltu.DM.06G027200, Soltu.DM.06G027210, Soltu.DM.06G027240, Soltu.DM.06G027250, Soltu.DM.06G027290, Soltu.DM.06G027320, Soltu.DM.06G027350, Soltu.DM.06G027360, Soltu.DM.06G027380, Soltu.DM.06G027390, Soltu.DM.06G027400, Soltu.DM.06G027480, Soltu.DM.06G027490,
Soltu.DM.06G027530, Soltu.DM.06G027540, Soltu.DM.06G027600, Soltu.DM.06G027610, Soltu.DM.06G027660, Soltu.DM.06G027670, Soltu.DM.06G027680, Soltu.DM.06G027690, Soltu.DM.06G027700, Soltu.DM.06G027710, Soltu.DM.06G027720, Soltu.DM.06G027730, Soltu.DM.06G027740, Soltu.DM.06G027750, Soltu.DM.06G027760, Soltu.DM.06G027770, Soltu.DM.06G027780, Soltu.DM.06G027790, Soltu.DM.06G027800, Soltu.DM.06G027810, Soltu.DM.06G027880, Soltu.DM.06G027890, Soltu.DM.06G027920, Soltu.DM.06G027980, Soltu.DM.06G028010,
Soltu.DM.06G028030, Soltu.DM.06G028060, Soltu.DM.06G028080, Soltu.DM.06G028100, Soltu.DM.06G028110, Soltu.DM.06G028120, Soltu.DM.06G028130, Soltu.DM.06G028160, Soltu.DM.06G028190, Soltu.DM.06G028200, Soltu.DM.06G028220, Soltu.DM.06G028270, Soltu.DM.06G028280, Soltu.DM.06G028290, Soltu.DM.06G028300, Soltu.DM.06G028340, Soltu.DM.06G028350, Soltu.DM.06G028360, Soltu.DM.06G028400, Soltu.DM.06G028450, Soltu.DM.06G028460, Soltu.DM.06G028480, Soltu.DM.06G028490, Soltu.DM.06G028500, Soltu.DM.06G028510,
Soltu.DM.06G028520, Soltu.DM.06G028590, Soltu.DM.06G028730, Soltu.DM.06G028780, Soltu.DM.06G028820, Soltu.DM.06G028830, Soltu.DM.06G028920, Soltu.DM.06G028960, Soltu.DM.06G028970, Soltu.DM.06G028980, Soltu.DM.06G029060, Soltu.DM.06G029090, Soltu.DM.06G029110, Soltu.DM.06G029130, Soltu.DM.06G029190, Soltu.DM.06G029210, Soltu.DM.06G029250, Soltu.DM.06G029360, Soltu.DM.06G029370, Soltu.DM.06G029430, Soltu.DM.06G029440, Soltu.DM.06G029450, Soltu.DM.06G029510, Soltu.DM.06G029540, Soltu.DM.06G029580,
Soltu.DM.06G029620, Soltu.DM.06G029660, Soltu.DM.06G029670, Soltu.DM.06G029680, Soltu.DM.06G029690, Soltu.DM.06G029730, Soltu.DM.06G029740, Soltu.DM.06G029760, Soltu.DM.06G029770, Soltu.DM.06G029810, Soltu.DM.06G029850, Soltu.DM.06G029870, Soltu.DM.06G029910, Soltu.DM.06G029940, Soltu.DM.06G029980, Soltu.DM.06G029990, Soltu.DM.06G030050, Soltu.DM.06G030090, Soltu.DM.06G030190, Soltu.DM.06G030200, Soltu.DM.06G030210, Soltu.DM.06G030250, Soltu.DM.06G030260, Soltu.DM.06G030270, Soltu.DM.06G030280,
Soltu.DM.06G030300, Soltu.DM.06G030310, Soltu.DM.06G030320, Soltu.DM.06G030340, Soltu.DM.06G030360, Soltu.DM.06G030410, Soltu.DM.06G030440, Soltu.DM.06G030490, Soltu.DM.06G030500, Soltu.DM.06G030510, Soltu.DM.06G030550, Soltu.DM.06G030570, Soltu.DM.06G030610, Soltu.DM.06G030640, Soltu.DM.06G030650, Soltu.DM.06G030740, Soltu.DM.06G030780, Soltu.DM.06G030790, Soltu.DM.06G030820, Soltu.DM.06G030860, Soltu.DM.06G030870, Soltu.DM.06G030880, Soltu.DM.06G030960, Soltu.DM.06G030970, Soltu.DM.06G030990,
Soltu.DM.06G031010, Soltu.DM.06G031050, Soltu.DM.06G031070, Soltu.DM.06G031130, Soltu.DM.06G031150, Soltu.DM.06G031160, Soltu.DM.06G031170, Soltu.DM.06G031180, Soltu.DM.06G031210, Soltu.DM.06G031220, Soltu.DM.06G031240, Soltu.DM.06G031260, Soltu.DM.06G031280, Soltu.DM.06G031300, Soltu.DM.06G031310, Soltu.DM.06G031320, Soltu.DM.06G031340, Soltu.DM.06G031360, Soltu.DM.06G031370, Soltu.DM.06G031380, Soltu.DM.06G031400, Soltu.DM.06G031450, Soltu.DM.06G031490, Soltu.DM.06G031550, Soltu.DM.06G031570,
Soltu.DM.06G031610, Soltu.DM.06G031680, Soltu.DM.06G031690, Soltu.DM.06G031710, Soltu.DM.06G031720, Soltu.DM.06G031740, Soltu.DM.06G031780, Soltu.DM.06G031790, Soltu.DM.06G031800, Soltu.DM.06G031810, Soltu.DM.06G031820, Soltu.DM.06G031890, Soltu.DM.06G031900, Soltu.DM.06G031990, Soltu.DM.06G032000, Soltu.DM.06G032020, Soltu.DM.06G032030, Soltu.DM.06G032040, Soltu.DM.06G032090, Soltu.DM.06G032100, Soltu.DM.06G032120, Soltu.DM.06G032150, Soltu.DM.06G032190, Soltu.DM.06G032210, Soltu.DM.06G032290,
Soltu.DM.06G032340, Soltu.DM.06G032350, Soltu.DM.06G032360, Soltu.DM.06G032400, Soltu.DM.06G032410, Soltu.DM.06G032460, Soltu.DM.06G032470, Soltu.DM.06G032480, Soltu.DM.06G032490, Soltu.DM.06G032510, Soltu.DM.06G032530, Soltu.DM.06G032640, Soltu.DM.06G032650, Soltu.DM.06G032660, Soltu.DM.06G032670, Soltu.DM.06G032700, Soltu.DM.06G032730, Soltu.DM.06G032760, Soltu.DM.06G032870, Soltu.DM.06G033040, Soltu.DM.06G033050, Soltu.DM.06G033070, Soltu.DM.06G033080, Soltu.DM.06G033090, Soltu.DM.06G033100,
Soltu.DM.06G033120, Soltu.DM.06G033130, Soltu.DM.06G033160, Soltu.DM.06G033200, Soltu.DM.06G033210, Soltu.DM.06G033260, Soltu.DM.06G033270, Soltu.DM.06G033360, Soltu.DM.06G033370, Soltu.DM.06G033390, Soltu.DM.06G033410, Soltu.DM.06G033430, Soltu.DM.06G033450, Soltu.DM.06G033470, Soltu.DM.06G033510, Soltu.DM.06G033530, Soltu.DM.06G033580, Soltu.DM.06G033590, Soltu.DM.06G033630, Soltu.DM.06G033640, Soltu.DM.06G033670, Soltu.DM.06G033710, Soltu.DM.06G033720, Soltu.DM.06G033740, Soltu.DM.06G033820,
Soltu.DM.06G033840, Soltu.DM.06G033910, Soltu.DM.06G033930, Soltu.DM.06G033980, Soltu.DM.06G034000, Soltu.DM.06G034010, Soltu.DM.06G034030, Soltu.DM.06G034040, Soltu.DM.06G034050, Soltu.DM.06G034060, Soltu.DM.06G034080, Soltu.DM.06G034110, Soltu.DM.06G034160, Soltu.DM.06G034260, Soltu.DM.06G034300, Soltu.DM.06G034310, Soltu.DM.06G034330, Soltu.DM.06G034340, Soltu.DM.06G034350, Soltu.DM.06G034370, Soltu.DM.06G034380, Soltu.DM.06G034390, Soltu.DM.06G034440, Soltu.DM.06G034490, Soltu.DM.06G034590,
Soltu.DM.06G034600, Soltu.DM.06G034610, Soltu.DM.06G034640, Soltu.DM.06G034650, Soltu.DM.06G034710, Soltu.DM.06G034730, Soltu.DM.06G034760, Soltu.DM.06G034770, Soltu.DM.06G034790, Soltu.DM.06G034800, Soltu.DM.06G034840, Soltu.DM.06G034870, Soltu.DM.06G034920, Soltu.DM.06G034970, Soltu.DM.06G034990, Soltu.DM.06G035030, Soltu.DM.06G035060, Soltu.DM.06G035070, Soltu.DM.06G035080, Soltu.DM.06G035090, Soltu.DM.06G035100, Soltu.DM.06G035110, Soltu.DM.06G035120, Soltu.DM.06G035130, Soltu.DM.06G035140,
Soltu.DM.06G035150, Soltu.DM.06G035160, Soltu.DM.06G035170, Soltu.DM.07G000010, Soltu.DM.07G000060, Soltu.DM.07G000090, Soltu.DM.07G000100, Soltu.DM.07G000150, Soltu.DM.07G000220, Soltu.DM.07G000280, Soltu.DM.07G000290, Soltu.DM.07G000330, Soltu.DM.07G000340, Soltu.DM.07G000350, Soltu.DM.07G000360, Soltu.DM.07G000370, Soltu.DM.07G000380, Soltu.DM.07G000390, Soltu.DM.07G000420, Soltu.DM.07G000430, Soltu.DM.07G000450, Soltu.DM.07G000460, Soltu.DM.07G000490, Soltu.DM.07G000500, Soltu.DM.07G000530,
Soltu.DM.07G000590, Soltu.DM.07G000620, Soltu.DM.07G000650, Soltu.DM.07G000660, Soltu.DM.07G000670, Soltu.DM.07G000690, Soltu.DM.07G000720, Soltu.DM.07G000750, Soltu.DM.07G000760, Soltu.DM.07G000770, Soltu.DM.07G000780, Soltu.DM.07G000790, Soltu.DM.07G000820, Soltu.DM.07G000830, Soltu.DM.07G000840, Soltu.DM.07G000860, Soltu.DM.07G000880, Soltu.DM.07G000980, Soltu.DM.07G001000, Soltu.DM.07G001010, Soltu.DM.07G001020, Soltu.DM.07G001070, Soltu.DM.07G001090, Soltu.DM.07G001110, Soltu.DM.07G001120,
Soltu.DM.07G001160, Soltu.DM.07G001170, Soltu.DM.07G001180, Soltu.DM.07G001210, Soltu.DM.07G001260, Soltu.DM.07G001270, Soltu.DM.07G001280, Soltu.DM.07G001300, Soltu.DM.07G001320, Soltu.DM.07G001340, Soltu.DM.07G001360, Soltu.DM.07G001370, Soltu.DM.07G001430, Soltu.DM.07G001530, Soltu.DM.07G001540, Soltu.DM.07G001550, Soltu.DM.07G001620, Soltu.DM.07G001650, Soltu.DM.07G001660, Soltu.DM.07G001700, Soltu.DM.07G001830, Soltu.DM.07G001850, Soltu.DM.07G001860, Soltu.DM.07G001870, Soltu.DM.07G001930,
Soltu.DM.07G001960, Soltu.DM.07G001970, Soltu.DM.07G002050, Soltu.DM.07G002060, Soltu.DM.07G002090, Soltu.DM.07G002200, Soltu.DM.07G002240, Soltu.DM.07G002250, Soltu.DM.07G002260, Soltu.DM.07G002270, Soltu.DM.07G002290, Soltu.DM.07G002300, Soltu.DM.07G002320, Soltu.DM.07G002330, Soltu.DM.07G002350, Soltu.DM.07G002360, Soltu.DM.07G002410, Soltu.DM.07G002430, Soltu.DM.07G002450, Soltu.DM.07G002480, Soltu.DM.07G002500, Soltu.DM.07G002540, Soltu.DM.07G002560, Soltu.DM.07G002570, Soltu.DM.07G002580,
Soltu.DM.07G002590, Soltu.DM.07G002600, Soltu.DM.07G002610, Soltu.DM.07G002650, Soltu.DM.07G002660, Soltu.DM.07G002670, Soltu.DM.07G002700, Soltu.DM.07G002710, Soltu.DM.07G002720, Soltu.DM.07G002740, Soltu.DM.07G002760, Soltu.DM.07G002770, Soltu.DM.07G002810, Soltu.DM.07G002870, Soltu.DM.07G002880, Soltu.DM.07G002900, Soltu.DM.07G002910, Soltu.DM.07G002920, Soltu.DM.07G002930, Soltu.DM.07G002950, Soltu.DM.07G002980, Soltu.DM.07G002990, Soltu.DM.07G003030, Soltu.DM.07G003040, Soltu.DM.07G003050,
Soltu.DM.07G003070, Soltu.DM.07G003090, Soltu.DM.07G003130, Soltu.DM.07G003150, Soltu.DM.07G003170, Soltu.DM.07G003190, Soltu.DM.07G003220, Soltu.DM.07G003240, Soltu.DM.07G003250, Soltu.DM.07G003260, Soltu.DM.07G003300, Soltu.DM.07G003340, Soltu.DM.07G003350, Soltu.DM.07G003360, Soltu.DM.07G003380, Soltu.DM.07G003390, Soltu.DM.07G003400, Soltu.DM.07G003460, Soltu.DM.07G003500, Soltu.DM.07G003510, Soltu.DM.07G003530, Soltu.DM.07G003540, Soltu.DM.07G003550, Soltu.DM.07G003560, Soltu.DM.07G003570,
Soltu.DM.07G003640, Soltu.DM.07G003660, Soltu.DM.07G003680, Soltu.DM.07G003700, Soltu.DM.07G003720, Soltu.DM.07G003760, Soltu.DM.07G003770, Soltu.DM.07G003780, Soltu.DM.07G003800, Soltu.DM.07G003820, Soltu.DM.07G003830, Soltu.DM.07G003930, Soltu.DM.07G003940, Soltu.DM.07G003960, Soltu.DM.07G003970, Soltu.DM.07G003990, Soltu.DM.07G004000, Soltu.DM.07G004020, Soltu.DM.07G004040, Soltu.DM.07G004060, Soltu.DM.07G004070, Soltu.DM.07G004080, Soltu.DM.07G004090, Soltu.DM.07G004100, Soltu.DM.07G004110,
Soltu.DM.07G004120, Soltu.DM.07G004130, Soltu.DM.07G004140, Soltu.DM.07G004150, Soltu.DM.07G004160, Soltu.DM.07G004170, Soltu.DM.07G004200, Soltu.DM.07G004220, Soltu.DM.07G004230, Soltu.DM.07G004240, Soltu.DM.07G004250, Soltu.DM.07G004260, Soltu.DM.07G004270, Soltu.DM.07G004280, Soltu.DM.07G004290, Soltu.DM.07G004300, Soltu.DM.07G004310, Soltu.DM.07G004320, Soltu.DM.07G004350, Soltu.DM.07G004360, Soltu.DM.07G004370, Soltu.DM.07G004380, Soltu.DM.07G004390, Soltu.DM.07G004420, Soltu.DM.07G004430,
Soltu.DM.07G004440, Soltu.DM.07G004450, Soltu.DM.07G004460, Soltu.DM.07G004470, Soltu.DM.07G004490, Soltu.DM.07G004510, Soltu.DM.07G004520, Soltu.DM.07G004550, Soltu.DM.07G004570, Soltu.DM.07G004580, Soltu.DM.07G004590, Soltu.DM.07G004600, Soltu.DM.07G004630, Soltu.DM.07G004650, Soltu.DM.07G004670, Soltu.DM.07G004690, Soltu.DM.07G004710, Soltu.DM.07G004730, Soltu.DM.07G004750, Soltu.DM.07G004770, Soltu.DM.07G004780, Soltu.DM.07G004790, Soltu.DM.07G004800, Soltu.DM.07G004810, Soltu.DM.07G004820,
Soltu.DM.07G004840, Soltu.DM.07G004850, Soltu.DM.07G004860, Soltu.DM.07G004880, Soltu.DM.07G004910, Soltu.DM.07G004920, Soltu.DM.07G004950, Soltu.DM.07G004960, Soltu.DM.07G004970, Soltu.DM.07G004980, Soltu.DM.07G004990, Soltu.DM.07G005030, Soltu.DM.07G005060, Soltu.DM.07G005070, Soltu.DM.07G005080, Soltu.DM.07G005090, Soltu.DM.07G005100, Soltu.DM.07G005110, Soltu.DM.07G005120, Soltu.DM.07G005130, Soltu.DM.07G005140, Soltu.DM.07G005150, Soltu.DM.07G005160, Soltu.DM.07G005170, Soltu.DM.07G005200,
Soltu.DM.07G005250, Soltu.DM.07G005260, Soltu.DM.07G005270, Soltu.DM.07G005280, Soltu.DM.07G005290, Soltu.DM.07G005300, Soltu.DM.07G005330, Soltu.DM.07G005340, Soltu.DM.07G005350, Soltu.DM.07G005360, Soltu.DM.07G005370, Soltu.DM.07G005390, Soltu.DM.07G005400, Soltu.DM.07G005410, Soltu.DM.07G005420, Soltu.DM.07G005430, Soltu.DM.07G005440, Soltu.DM.07G005450, Soltu.DM.07G005460, Soltu.DM.07G005470, Soltu.DM.07G005480, Soltu.DM.07G005500, Soltu.DM.07G005510, Soltu.DM.07G005520, Soltu.DM.07G005530,
Soltu.DM.07G005550, Soltu.DM.07G005560, Soltu.DM.07G005580, Soltu.DM.07G005610, Soltu.DM.07G005620, Soltu.DM.07G005640, Soltu.DM.07G005650, Soltu.DM.07G005660, Soltu.DM.07G005670, Soltu.DM.07G005680, Soltu.DM.07G005710, Soltu.DM.07G005730, Soltu.DM.07G005740, Soltu.DM.07G005780, Soltu.DM.07G005790, Soltu.DM.07G005800, Soltu.DM.07G005810, Soltu.DM.07G005840, Soltu.DM.07G005850, Soltu.DM.07G005890, Soltu.DM.07G005900, Soltu.DM.07G005910, Soltu.DM.07G005940, Soltu.DM.07G005950, Soltu.DM.07G005970,
Soltu.DM.07G005980, Soltu.DM.07G006000, Soltu.DM.07G006020, Soltu.DM.07G006030, Soltu.DM.07G006060, Soltu.DM.07G006070, Soltu.DM.07G006090, Soltu.DM.07G006100, Soltu.DM.07G006110, Soltu.DM.07G006120, Soltu.DM.07G006130, Soltu.DM.07G006140, Soltu.DM.07G006150, Soltu.DM.07G006160, Soltu.DM.07G006170, Soltu.DM.07G006180, Soltu.DM.07G006190, Soltu.DM.07G006200, Soltu.DM.07G006210, Soltu.DM.07G006250, Soltu.DM.07G006300, Soltu.DM.07G006310, Soltu.DM.07G006330, Soltu.DM.07G006340, Soltu.DM.07G006350,
Soltu.DM.07G006390, Soltu.DM.07G006440, Soltu.DM.07G006450, Soltu.DM.07G006460, Soltu.DM.07G006470, Soltu.DM.07G006490, Soltu.DM.07G006500, Soltu.DM.07G006520, Soltu.DM.07G006560, Soltu.DM.07G006570, Soltu.DM.07G006580, Soltu.DM.07G006600, Soltu.DM.07G006630, Soltu.DM.07G006660, Soltu.DM.07G006680, Soltu.DM.07G006690, Soltu.DM.07G006720, Soltu.DM.07G006730, Soltu.DM.07G006740, Soltu.DM.07G006770, Soltu.DM.07G006790, Soltu.DM.07G006850, Soltu.DM.07G006860, Soltu.DM.07G006870, Soltu.DM.07G006890,
Soltu.DM.07G006900, Soltu.DM.07G006910, Soltu.DM.07G006930, Soltu.DM.07G006940, Soltu.DM.07G006950, Soltu.DM.07G006960, Soltu.DM.07G006970, Soltu.DM.07G006980, Soltu.DM.07G007020, Soltu.DM.07G007030, Soltu.DM.07G007040, Soltu.DM.07G007050, Soltu.DM.07G007060, Soltu.DM.07G007070, Soltu.DM.07G007080, Soltu.DM.07G007090, Soltu.DM.07G007100, Soltu.DM.07G007110, Soltu.DM.07G007120, Soltu.DM.07G007130, Soltu.DM.07G007150, Soltu.DM.07G007170, Soltu.DM.07G007180, Soltu.DM.07G007190, Soltu.DM.07G007200,
Soltu.DM.07G007210, Soltu.DM.07G007220, Soltu.DM.07G007230, Soltu.DM.07G007240, Soltu.DM.07G007250, Soltu.DM.07G007260, Soltu.DM.07G007270, Soltu.DM.07G007280, Soltu.DM.07G007290, Soltu.DM.07G007300, Soltu.DM.07G007310, Soltu.DM.07G007320, Soltu.DM.07G007330, Soltu.DM.07G007340, Soltu.DM.07G007350, Soltu.DM.07G007370, Soltu.DM.07G007380, Soltu.DM.07G007390, Soltu.DM.07G007410, Soltu.DM.07G007420, Soltu.DM.07G007430, Soltu.DM.07G007440, Soltu.DM.07G007460, Soltu.DM.07G007470, Soltu.DM.07G007500,
Soltu.DM.07G007520, Soltu.DM.07G007530, Soltu.DM.07G007540, Soltu.DM.07G007550, Soltu.DM.07G007560, Soltu.DM.07G007580, Soltu.DM.07G007590, Soltu.DM.07G007600, Soltu.DM.07G007610, Soltu.DM.07G007620, Soltu.DM.07G007630, Soltu.DM.07G007640, Soltu.DM.07G007650, Soltu.DM.07G007660, Soltu.DM.07G007670, Soltu.DM.07G007680, Soltu.DM.07G007690, Soltu.DM.07G007700, Soltu.DM.07G007710, Soltu.DM.07G007720, Soltu.DM.07G007740, Soltu.DM.07G007750, Soltu.DM.07G007760, Soltu.DM.07G007770, Soltu.DM.07G007780,
Soltu.DM.07G007790, Soltu.DM.07G007800, Soltu.DM.07G007830, Soltu.DM.07G007840, Soltu.DM.07G007850, Soltu.DM.07G007860, Soltu.DM.07G007870, Soltu.DM.07G007900, Soltu.DM.07G007910, Soltu.DM.07G007920, Soltu.DM.07G007940, Soltu.DM.07G007950, Soltu.DM.07G007960, Soltu.DM.07G007970, Soltu.DM.07G007980, Soltu.DM.07G008020, Soltu.DM.07G008030, Soltu.DM.07G008040, Soltu.DM.07G008060, Soltu.DM.07G008070, Soltu.DM.07G008080, Soltu.DM.07G008100, Soltu.DM.07G008110, Soltu.DM.07G008120, Soltu.DM.07G008150
